DTTP biosynthesis in Salinibacter ruber DSM 13855

Class: Pyrimidine metabolism. Proteins placed by automatic annotation (unreviewed entries).

Member: thymidylate synthase (EC 2.1.1.45). Genes: thyA (SRU_0419, Q2S5G7)
  dUMP + (6R)-5,10-methylene-5,6,7,8-tetrahydrofolate = 7,8-dihydrofolate + dTMP [RHEA:12104]
